A KEGG organism pathway
Organism: Marilutibacter maris (Prokaryotes > Bacteria > other Gammaproteobacteria > Marilutibacter)
The steps and any description are KEGG's general ones. This genome's genes are matched to them by orthology.

## Reactions
1D-myo-Inositol 3-phosphate => myo-Inositol. 1D-myo-Inositol 3-phosphate + H2O <=> myo-Inositol + Orthophosphate (R01187, EC 3.1.3.25). Catalysed by myo-inositol-1(or 4)-monophosphatase: C9I47_1052.
Inositol 1-phosphate => myo-Inositol. Inositol 1-phosphate + H2O <=> myo-Inositol + Orthophosphate (R01185, EC 3.1.3.25). Catalysed by myo-inositol-1(or 4)-monophosphatase: C9I47_1052.
Glycerone phosphate => D-Glyceraldehyde 3-phosphate. D-Glyceraldehyde 3-phosphate <=> Glycerone phosphate (R01015, EC 5.3.1.1). Catalysed by triosephosphate isomerase (TIM): C9I47_1345.
myo-Inositol 4-phosphate => myo-Inositol. myo-Inositol 4-phosphate + H2O <=> myo-Inositol + Orthophosphate (R01186, EC 3.1.3.25). Catalysed by myo-inositol-1(or 4)-monophosphatase: C9I47_1052.
Phytic acid => D-myo-Inositol 1,2,4,5,6-pentakisphosphate. Phytic acid + H2O <=> D-myo-Inositol 1,2,4,5,6-pentakisphosphate + Orthophosphate (R03371, EC 3.1.3.8). Catalysed by 3-phytase: C9I47_0786, C9I47_1040.

The pathway described above: Inositol phosphate metabolism - Marilutibacter maris
KEGG pathway lmb00562
Class: Metabolism > Carbohydrate metabolism
